GDP-L-fucose biosynthesis via de novo pathway in Paraflavitalea soli

Class: Nucleotide-sugar biosynthesis. Proteins placed by automatic annotation (unreviewed entries).

Sub-pathway: GDP-L-fucose from GDP-alpha-D-mannose
Step 2 of 2: GDP-L-fucose synthase (EC 1.1.1.271). Genes: fcl (D3H65_25450, A0A3B7MVN8)
  GDP-beta-L-fucose + NADP(+) = GDP-4-dehydro-alpha-D-rhamnose + NADPH + H(+) [RHEA:18885]
